Urea cycle in Sulfobacillus thermosulfidooxidans DSM 9293

Class: Nitrogen metabolism. Proteins placed by automatic annotation (unreviewed entries).

Sub-pathway: L-ornithine and urea from L-arginine
Step 1 of 1: arginase (EC 3.5.3.1). Genes: SAMN00768000_0769 (A0A1W1W9B9)
  L-arginine + H2O = urea + L-ornithine [RHEA:20569]
